# Pyrimidine metabolism - Spiroplasma floricola
KEGG pathway sfz00240
Organism: Spiroplasma floricola (Prokaryotes > Bacteria > Mycoplasmatota > Spiroplasma)
The steps and any description are KEGG's general ones. This genome's genes are matched to them by orthology.
Class: Metabolism > Nucleotide metabolism

Pyrimidine ribonucleotide biosynthesis, UMP => UDP/UTP,CDP/CTP (module M00052, partly present)
1. UMP <=> UDP. ATP + UMP <=> ADP + UDP (R00158, EC 2.7.4.22). Catalysed by uridylate kinase: pyrH (SFLOR_v1c02960).
2. UDP <=> UTP. Reaction R00156. No gene is listed for this step.
3. UTP => CTP. ATP + UTP + Ammonia <=> ADP + Orthophosphate + CTP (R00571, EC 6.3.4.2). Catalysed by CTP synthase: pyrG (SFLOR_v1c11040). Alternatively: ATP + UTP + L-Glutamine + H2O <=> ADP + Orthophosphate + CTP + L-Glutamate (R00573, EC 6.3.4.2). Catalysed by CTP synthase: pyrG.
4. CTP <=> CDP. Reaction R00570. No gene is listed for this step.

Pyrimidine deoxyribonucleotide biosynthesis, UDP => dTTP (module M00938, partly present)
1. UDP => dUDP. dUDP + Thioredoxin disulfide + H2O <=> Thioredoxin + UDP (R02018, EC 1.17.4.1). Catalysed by ribonucleoside-diphosphate reductase alpha chain: nrdE (SFLOR_v1c01000); ribonucleoside-diphosphate reductase beta chain: nrdF (SFLOR_v1c00980).
2. dUDP <=> dUTP. Reaction R02331. No gene is listed for this step.
3. dUTP => dUMP. Reaction R02100. No gene is listed for this step.
4. dUMP => dTMP. dUMP + 5,10-Methylenetetrahydrofolate <=> Dihydrofolate + dTMP (R02101, EC 2.1.1.45). Catalysed by thymidylate synthase: thyA (SFLOR_v1c08060).
5. dTMP => dTDP. ATP + dTMP <=> ADP + dTDP (R02094, EC 2.7.4.9). Catalysed by dTMP kinase: tmk (SFLOR_v1c00090).
6. dTDP <=> dTTP. Reaction R02093. No gene is listed for this step.

Further reactions
  Uracil => UMP. UMP + Diphosphate <=> Uracil + 5-Phospho-alpha-D-ribose 1-diphosphate (R00966, EC 2.4.2.9). Catalysed by uracil phosphoribosyltransferase: upp (SFLOR_v1c00510).
  Uridine => UMP. ATP + Uridine <=> ADP + UMP (R00964, EC 2.7.1.48). Catalysed by uridine kinase: udk (SFLOR_v1c04630).
  Uridine => UMP. UTP + Uridine <=> UDP + UMP (R00967). Catalysed by uridine kinase: udk.
  Uridine => UMP. GTP + Uridine <=> GDP + UMP (R00968, EC 2.7.1.48). Catalysed by uridine kinase: udk.
  Uridine => UMP. ITP + Uridine <=> IDP + UMP (R00970). Catalysed by uridine kinase: udk.
  Uridine <=> Uracil. Uridine + Orthophosphate <=> Uracil + alpha-D-Ribose 1-phosphate (R01876, EC 2.4.2.2). Catalysed by pyrimidine-nucleoside phosphorylase: deoA (SFLOR_v1c08030).
  Uridine => UMP. dGTP + Uridine <=> dGDP + UMP (R01880). Catalysed by uridine kinase: udk.
  Uridine => UMP. dTTP + Uridine <=> dTDP + UMP (R02097). Catalysed by uridine kinase: udk.
  Uridine => UMP. dCTP + Uridine <=> dCDP + UMP (R02327). Catalysed by uridine kinase: udk.
  Uridine => UMP. dUTP + Uridine <=> dUDP + UMP (R02332). Catalysed by uridine kinase: udk.
  dUMP => dUDP. ATP + dUMP <=> ADP + dUDP (R02098, EC 2.7.4.9). Catalysed by dTMP kinase: tmk.
  Deoxyuridine => dUMP. ATP + Deoxyuridine <=> ADP + dUMP (R02099, EC 2.7.1.21). Catalysed by thymidine kinase: tdk (SFLOR_v1c10950).
  Deoxyuridine <=> Uracil. Deoxyuridine + Orthophosphate <=> Uracil + 2-Deoxy-D-ribose 1-phosphate (R02484, EC 2.4.2.2). Catalysed by pyrimidine-nucleoside phosphorylase: deoA.
  Thymidine => dTMP. ATP + Thymidine <=> ADP + dTMP (R01567, EC 2.7.1.21). Catalysed by thymidine kinase: tdk.
  Thymidine <=> Thymine + 2-Deoxy-D-ribose 1-phosphate. Thymidine + Orthophosphate <=> Thymine + 2-Deoxy-D-ribose 1-phosphate (R01570, EC 2.4.2.2). Catalysed by pyrimidine-nucleoside phosphorylase: deoA.
  UTP => dUTP. UTP + Formate <=> dUTP + CO2 + H2O (R11635, EC 1.1.98.6). Catalysed by ribonucleoside-triphosphate reductase (formate): nrdD (SFLOR_v1c05350).
  Cytosine <=> Cytidine. Cytidine + Orthophosphate <=> Cytosine + alpha-D-Ribose 1-phosphate (R02296, EC 2.4.2.2). Catalysed by pyrimidine-nucleoside phosphorylase: deoA.
  Cytidine => CMP. ATP + Cytidine <=> ADP + CMP (R00513, EC 2.7.1.48). Catalysed by uridine kinase: udk.
  Cytidine => CMP. UTP + Cytidine <=> UDP + CMP (R00516). Catalysed by uridine kinase: udk.
  CMP <=> CDP. ATP + CMP <=> ADP + CDP (R00512, EC 2.7.4.25). Catalysed by CMP/dCMP kinase: cmk (SFLOR_v1c03200).
  CDP => dCDP. dCDP + Thioredoxin disulfide + H2O <=> Thioredoxin + CDP (R02024, EC 1.17.4.1). Catalysed by ribonucleoside-diphosphate reductase alpha chain: nrdE; ribonucleoside-diphosphate reductase beta chain: nrdF.
  dCMP => dUMP. dCMP + H2O <=> dUMP + Ammonia (R01663, EC 3.5.4.12). Catalysed by dCMP deaminase: comEB (SFLOR_v1c08100).
  dCMP <=> dCDP. ATP + dCMP <=> ADP + dCDP (R01665, EC 2.7.4.25). Catalysed by CMP/dCMP kinase: cmk.
  Deoxycytidine => Deoxyuridine. Deoxycytidine + H2O <=> Deoxyuridine + Ammonia (R02485, EC 3.5.4.5). Catalysed by cytidine deaminase: cdd (SFLOR_v1c07860).
  Cytidine => CMP. GTP + Cytidine <=> GDP + CMP (R00517, EC 2.7.1.48). Catalysed by uridine kinase: udk.
  Cytidine => CMP. dATP + Cytidine <=> dADP + CMP (R01548). Catalysed by uridine kinase: udk.
  Cytidine => Uridine. Cytidine + H2O <=> Uridine + Ammonia (R01878, EC 3.5.4.5). Catalysed by cytidine deaminase: cdd.
  Cytidine => CMP. dGTP + Cytidine <=> dGDP + CMP (R02091). Catalysed by uridine kinase: udk.
  Cytidine => CMP. dCTP + Cytidine <=> dCDP + CMP (R02371). Catalysed by uridine kinase: udk.
  Cytidine => CMP. dUTP + Cytidine <=> dUDP + CMP (R02372). Catalysed by uridine kinase: udk.
  CTP => dCTP. CTP + Formate <=> dCTP + CO2 + H2O (R11636, EC 1.1.98.6). Catalysed by ribonucleoside-triphosphate reductase (formate): nrdD.
  2',3'-Cyclic UMP => 3'-UMP. 2',3'-Cyclic UMP + H2O <=> 3'-UMP (R03538, EC 3.1.4.16). Catalysed by 2',3'-cyclic-nucleotide 2'-phosphodiesterase: SFLOR_v1c08760.
  2',3'-Cyclic CMP => 3'-CMP. 2',3'-Cyclic CMP + H2O <=> 3'-CMP (R03929, EC 3.1.4.16). Catalysed by 2',3'-cyclic-nucleotide 2'-phosphodiesterase: SFLOR_v1c08760.
